L-isoleucine biosynthesis in endosymbiont of Galathealinum brachiosum

Class: Amino-acid biosynthesis. Proteins placed by automatic annotation (unreviewed entries).

Sub-pathway: 2-oxobutanoate from L-threonine
Step 1 of 1: threonine ammonia-lyase (EC 4.3.1.19). Genes: ilvA (DIZ80_12390, A0A370DE66)
  L-threonine = 2-oxobutanoate + NH4(+) [RHEA:22108]

Sub-pathway: L-isoleucine from 2-oxobutanoate
Step 1 of 4: acetolactate synthase (EC 2.2.1.6). Genes: DIZ80_05450 (A0A370DK04), DIZ80_05445 (A0A370DL47)
  2 pyruvate + H(+) = (2S)-2-acetolactate + CO2 [RHEA:25249]
Step 2 of 4: ketol-acid reductoisomerase (NADP(+)) (EC 1.1.1.86); ketol-acid reductoisomerase [NAD(P)(+)] (EC 1.1.1.383). Genes: ilvC (DIZ80_05440, A0A370DJ01)
  (2R)-2,3-dihydroxy-3-methylbutanoate + NADP(+) = (2S)-2-acetolactate + NADPH + H(+) [RHEA:22068]
  (2R,3R)-2,3-dihydroxy-3-methylpentanoate + NADP(+) = (S)-2-ethyl-2-hydroxy-3-oxobutanoate + NADPH + H(+) [RHEA:13493]
Step 3 of 4: dihydroxy-acid dehydratase (EC 4.2.1.9). Genes: ilvD (DIZ80_15875, A0A370DB03)
  (2R)-2,3-dihydroxy-3-methylbutanoate = 3-methyl-2-oxobutanoate + H2O [RHEA:24809]
  (2R,3R)-2,3-dihydroxy-3-methylpentanoate = (S)-3-methyl-2-oxopentanoate + H2O [RHEA:27694]
Step 4 of 4: branched-chain-amino-acid transaminase (EC 2.6.1.42). Genes: ilvE (DIZ80_15850, A0A370D9J2)
  L-leucine + 2-oxoglutarate = 4-methyl-2-oxopentanoate + L-glutamate [RHEA:18321]
  L-valine + 2-oxoglutarate = 3-methyl-2-oxobutanoate + L-glutamate [RHEA:24813]
  L-isoleucine + 2-oxoglutarate = (S)-3-methyl-2-oxopentanoate + L-glutamate [RHEA:24801]
Step 4 of 4: branched-chain-amino-acid transaminase (EC 2.6.1.42). Genes: ilvE (DIZ80_08045, A0A370DGM1)
  L-isoleucine + 2-oxoglutarate = (S)-3-methyl-2-oxopentanoate + L-glutamate [RHEA:24801]
  L-valine + 2-oxoglutarate = 3-methyl-2-oxobutanoate + L-glutamate [RHEA:24813]
  L-leucine + 2-oxoglutarate = 4-methyl-2-oxopentanoate + L-glutamate [RHEA:18321]
